Citric Acid Cycle in Mycobacterium sinense E1572
Subsystem of EMBL GEMs Mycobacterium sinense E1572, a genome-scale metabolic model of Mycobacterium sinense E1572. It holds 14 reactions and 20 genes.
The model file names no subsystems; reactions are grouped by the subsystem or pathway that their identifiers have in BiGG, VMH, KEGG or MetaCyc, so a group may be only a fragment of its pathway.

- Coenzyme A + S Succinyldihydrolipoamide -> Succinyl-CoA + Dihydrolipoamide in the cytosol. Oxoglutarate dehydrogenase (dihydrolipoamide S-succinyltransferase) (EC 2.3.1.61), encoded by WP_064920741.1.
- ATP + Coenzyme A + Succinate <-> ADP + Phosphate + Succinyl-CoA in the cytosol. Succinyl-CoA synthetase (ADP-forming) (EC 6.2.1.5), encoded by WP_064920165.1 and WP_064920166.1.
- 2-Demethylmenaquinol 8 + Fumarate -> 2-Demethylmenaquinone 8 + Succinate in the cytosol. Fumarate reductase (EC 1.3.99.1), encoded by (WP_064920457.1 and WP_064923271.1 and WP_064923273.1 and WP_082952724.1) or (WP_064920458.1 and WP_064923271.1 and WP_064923273.1 and WP_082952724.1) or (WP_064923271.1 and WP_064923273.1 and WP_064923387.1 and WP_082952724.1).
- Fumarate + H2O <-> L-Malate in the cytosol. Fumarase (EC 4.2.1.2), encoded by WP_064919989.1.
- L-Malate + Nicotinamide adenine dinucleotide <-> H+ + Nicotinamide adenine dinucleotide - reduced + Oxaloacetate in the cytosol. Malate dehydrogenase (EC 1.1.1.37), encoded by WP_064923155.1.
- Acetyl-CoA + H2O + Oxaloacetate -> Citrate + Coenzyme A + H+ in the cytosol. Citrate synthase (EC 2.3.3.3), encoded by WP_064921150.1 or WP_064921153.1 or WP_064923523.1.
- Citrate <-> Isocitrate in the cytosol. Aconitase (EC 4.2.1.3), encoded by WP_064920956.1.
- Isocitrate + Nicotinamide adenine dinucleotide phosphate <-> 2-Oxoglutarate + CO2 + Nicotinamide adenine dinucleotide phosphate - reduced in the cytosol. Isocitrate dehydrogenase (NADP) (EC 1.1.1.42), encoded by WP_064922374.1.
- 2-Oxoglutarate + H+ -> CO2 + Succinic semialdehyde in the cytosol. 2 oxoglutarate decarboxylase (EC 4.1.1.71), encoded by WP_064923145.1.
- Citrate -> Acetate + Oxaloacetate in the cytosol. Citrate lyase (EC 4.1.3.6), encoded by WP_064922142.1.
- L-Malate + Ubiquinone-8 -> Oxaloacetate + Ubiquinol-8 in the cytosol. Malate dehydrogenase (ubiquinone 8 as acceptor), encoded by WP_082952757.1.
- L-Malate + Menaquinone 8 -> Menaquinol 8 + Oxaloacetate in the cytosol. Malate dehydrogenase (menaquinone 8 as acceptor), encoded by WP_082952757.1.
- Fumarate + Menaquinol 8 -> Menaquinone 8 + Succinate in the cytosol. Fumarate reductase, encoded by (WP_064920457.1 and WP_064923271.1 and WP_064923273.1 and WP_082952724.1) or (WP_064920458.1 and WP_064923271.1 and WP_064923273.1 and WP_082952724.1) or (WP_064923271.1 and WP_064923273.1 and WP_064923387.1 and WP_082952724.1).
- Flavin adenine dinucleotide reduced + Fumarate -> Flavin adenine dinucleotide oxidized + Succinate in the cytosol. Succinate dehydrogenase (EC 1.3.5.1), encoded by WP_064922164.1 or (WP_064920457.1 and WP_064923271.1 and WP_064923273.1 and WP_082952724.1) or (WP_064920458.1 and WP_064923271.1 and WP_064923273.1 and WP_082952724.1) or (WP_064923271.1 and WP_064923273.1 and WP_064923387.1 and WP_082952724.1).

Genes: WP_064920956.1, WP_064920741.1, WP_064922142.1, WP_064921150.1, WP_064921153.1, WP_064923523.1, WP_064920457.1, WP_064923271.1, WP_064923273.1, WP_082952724.1, WP_064920458.1, WP_064923387.1, WP_064919989.1, WP_064922374.1, WP_064923155.1, WP_082952757.1, WP_064923145.1, WP_064922164.1, WP_064920165.1, WP_064920166.1